Pyrimidine catabolism in Vibrio parahaemolyticus PCV08 7
Subsystem of AGORA2 Vibrio parahaemolyticus PCV08 7, a genome-scale metabolic model of Vibrio parahaemolyticus PCV08 7, version 2.01. It holds 18 reactions and 21 genes.

1. ATP:2-deoxy-5-hydroxymethylcytidine-5-diphosphate phosphotransferase
   2-Deoxy-5-hydroxymethylcytidine-5-diphosphate + ATP ⇌ 2-Deoxy-5-hydroxymethylcytidine-5-triphosphate + ADP  (cytosol)
   Genes: WP_005460254.1

2. Cytosine Deaminase, EC 3.5.4.1
   cytosine + H2O + H+ → Ammonium + uracil  (cytosol)
   Genes: WP_023585618.1 or VPPCV08_RS0119340

3. Pyrimidine-Nucleoside Phosphorylase (Uracil), EC 2.4.2.2, 2.4.2.3
   phosphate + Uridine ⇌ alpha-D-Ribose 1-phosphate + uracil  (cytosol)
   Genes: WP_005461152.1 or VPPCV08_RS0116670 or WP_023584865.1

4. dCMP deaminase irreversible
   dCMP + H2O + H+ → dUMP + Ammonium  (cytosol)
   Genes: VPPCV08_RS0119595

5. 5-Nucleotidase (dUMP), EC 3.1.3.5, 3.1.3.89
   dUMP + H2O → Deoxyuridine + phosphate  (cytosol)
   Genes: (VPPCV08_RS0114295 or VPPCV08_RS0102015 or VPPCV08_RS0121605 or VPPCV08_RS0117760) or VPPCV08_RS0120040

6. dCTP aminohydrolase (dUMP-forming)
   dCTP + 2 H2O → dUMP + Ammonium + Diphosphate  (cytosol)
   Genes: VPPCV08_RS0105715 or WP_023584296.1

7. Dihydropyrimidinase (5, 6-Dihydrouracil), EC 3.5.2.2
   5,6-dihydrouracil + H2O → N-carbamoyl-beta-alaninate + H+  (cytosol)
   Genes: VPPCV08_RS0109105

8. Dihydropyrimidinase (Dihydrothymine), EC 3.5.2.2
   5,6-dihydrothymine + H2O → 3-Ureidoisobutyrate + H+  (cytosol)
   Genes: VPPCV08_RS0109105

9. DUTP Diphosphatase, EC 3.6.1.-, 3.6.1.23, 3.6.1.9
   dUTP + H2O → dUMP + H+ + Diphosphate  (cytosol)
   Genes: VPPCV08_RS0112200 or WP_023584969.1

10. 5-Methylcytosine aminohydrolase, EC 3.5.4.1
   5-Methylcytosine + H2O + H+ → Ammonium + Thymine  (cytosol)
   Genes: WP_023585618.1 or VPPCV08_RS0119340

11. Thymidine Phosphorylase, EC 2.4.2.2, 2.4.2.4
   phosphate + Thymidine ⇌ 2-Deoxy-D-ribose 1-phosphate + Thymine  (cytosol)
   Genes: VPPCV08_RS0103470 or WP_005494080.1

12. 5-Nucleotidase (dCMP), EC 3.1.3.5, 3.1.3.89
   dCMP + H2O → Deoxycytidine + phosphate  (cytosol)
   Genes: VPPCV08_RS0114295 or VPPCV08_RS0102015 or VPPCV08_RS0121605 or VPPCV08_RS0117760

13. Deoxycytidine Deaminase, EC 3.5.4.5
   Deoxycytidine + H2O + H+ → Deoxyuridine + Ammonium  (cytosol)
   Genes: (VPPCV08_RS0105715 or WP_023584296.1) or VPPCV08_RS0104345

14. 5-Nucleotidase (CMP), EC 3.1.3.5, 3.1.3.91
   CMP + H2O → Cytidine + phosphate  (cytosol)
   Genes: VPPCV08_RS0121605 or VPPCV08_RS0102015 or VPPCV08_RS0117760 or VPPCV08_RS0114295

15. Cytidine Deaminase, EC 3.5.4.5
   Cytidine + H2O + H+ → Ammonium + Uridine  (cytosol)
   Genes: (WP_023584296.1 or VPPCV08_RS0105715) or VPPCV08_RS0104345

16. 5-Nucleotidase (dTMP), EC 3.1.3.35, 3.1.3.5, 3.1.3.89
   dTMP + H2O → phosphate + Thymidine  (cytosol)
   Genes: VPPCV08_RS0117760 or VPPCV08_RS0121605 or VPPCV08_RS0102015 or VPPCV08_RS0114295

17. P1,P4-Bis(5-nucleosyl)-tetraphosphate nucleotidohydrolase, EC 3.6.1.17
   H2O + P1,P4-Bis(5-uridyl) tetraphosphate; UppppU ⇌ 2 H+ + UMP + UTP  (cytosol)
   Genes: VPPCV08_RS0118660

18. 5-Nucleotidase (UMP), EC 3.1.3.5
   H2O + UMP → phosphate + Uridine  (cytosol)
   Genes: VPPCV08_RS0121605 or VPPCV08_RS0117760 or VPPCV08_RS0102015 or VPPCV08_RS0114295